Pathway: Inositol phosphate metabolism - Ehrlichia ruminantium Welgevonden (France)
KEGG pathway erw00562
Organism: Ehrlichia ruminantium Welgevonden (France) (Prokaryotes > Bacteria > Alphaproteobacteria > Ehrlichia)
The steps and any description are KEGG's general ones. This genome's genes are matched to them by orthology.
Class: Metabolism > Carbohydrate metabolism

[Reactions]
* 1D-myo-Inositol 3-phosphate => myo-Inositol. 1D-myo-Inositol 3-phosphate + H2O <=> myo-Inositol + Orthophosphate (R01187, EC 3.1.3.25). Catalysed by myo-inositol-1(or 4)-monophosphatase: suhB (ERWE_CDS_03250).
* Inositol 1-phosphate => myo-Inositol. Inositol 1-phosphate + H2O <=> myo-Inositol + Orthophosphate (R01185, EC 3.1.3.25). Catalysed by myo-inositol-1(or 4)-monophosphatase: suhB.
* Glycerone phosphate => D-Glyceraldehyde 3-phosphate. D-Glyceraldehyde 3-phosphate <=> Glycerone phosphate (R01015, EC 5.3.1.1). Catalysed by triosephosphate isomerase (TIM): tpiA (ERWE_CDS_04170).
* myo-Inositol 4-phosphate => myo-Inositol. myo-Inositol 4-phosphate + H2O <=> myo-Inositol + Orthophosphate (R01186, EC 3.1.3.25). Catalysed by myo-inositol-1(or 4)-monophosphatase: suhB.
